One subsystem of EMBL GEMs Streptomyces canus DSM 40275, a genome-scale metabolic model of Streptomyces canus DSM 40275: 7 reactions and 14 genes.
The model file names no subsystems; reactions are grouped by the subsystem or pathway that their identifiers have in BiGG, VMH, KEGG or MetaCyc, so a group may be only a fragment of its pathway.

reaction | equation | compartment | EC | gene rule | PMID
Glycerol-3-phosphate dehydrogenase (FAD) | FAD + Glycerol 3-phosphate -> Dihydroxyacetone phosphate + FADH2 | cytosol | 1.1.99.5 | WP_062045326.1 | -
Gamma-hydroxybutyrate dehydrogenase (NADPH) | H+ + NADPH + Succinic semialdehyde <-> Gamma-hydroxybutyrate + NADP+ | cytosol | 1.1.1.-, 1.1.1. | WP_062046465.1 | -
Isobutyryl-CoA mutase | Butanoyl-CoA <-> Isobutyryl-CoA | cytosol | 5.4.99.13 | WP_062047375.1 and WP_062047533.1 | -
Inositol 2-dehydrogenase | Myo-Inositol + NAD+ -> H+ + NADH + 2-Inosose | cytosol | 1.1.1.18 | WP_062036685.1 or WP_062048717.1 or WP_062052201.1 | -
3-oxoacid CoA-transferase (Succinyl-CoA: acetoacetate) | Acetoacetate + Succinyl-CoA -> Acetoacetyl-CoA + Succinate | cytosol | 2.8.3.5 | WP_062038102.1 or (WP_062039116.1 and WP_062039118.1) | -
Fumarate reductase / succinate dehydrogenase (irreversible) (periplasmic, membrane potential dissipating) | Menaquinone 8 [cytosol] + Succinate [cytosol] + 2 H+ [periplasm] -> Fumarate [cytosol] + 2 H+ [cytosol] + Menaquinol 8 [cytosol] | several | - | WP_057617996.1 and WP_062048801.1 and WP_062048804.1 | -
Pyruvate,phosphate dikinase. | ATP + Phosphate + Pyruvate -> AMP + H+ + Phosphoenolpyruvate + Diphosphate | cytosol | 2.7.9.1 | WP_062043077.1 | -

Subsystem: Central Metabolism